Organism: Solanum tuberosum. Proteins placed by automatic annotation (unreviewed entries).

Sub-pathway: isopentenyl diphosphate from (R)-mevalonate
Step 1 of 3: mevalonate kinase (EC 2.7.1.36). Genes: LOC102582697 (M1CSA6)
  (R)-mevalonate + ATP = (R)-5-phosphomevalonate + ADP + H(+) [RHEA:17065]

Not placed at a step:
Other members. Genes: LOC102593814 (M1AJG5), LOC102583118 (M1AY52)

Pathway: isopentenyl diphosphate biosynthesis via mevalonate pathway (isoprenoid biosynthesis) in Solanum tuberosum.
